Organism: Homo sapiens

Components:
1. PAGE1 (P antigen family member 1, UniProt O75459)
2. DGUOK (Deoxyguanosine kinase, mitochondrial, UniProt Q16854)

hu.MAP: huMAP3_07093.1
Evidence: machine learning method evidence used in automatic assertion (ECO:0008004)

Complex: Predicted complex DGUOK-PAGE1
Complex Portal accession: CPX-17181